Organism: Erwiniaceae bacterium PD-1, genome GCA_013285385.1 (Gammaproteobacteria); 8 of 11 orthologous groups of one pathway present.

- ThiD, Hydroxymethylpyrimidine/phosphomethylpyrimidine kinase (COG0351; EC 2.7.1.49;EC 2.7.4.7): PMPD1_2878 (QKJ87815.1, 266 aa)
  4-amino-5-hydroxymethyl-2-methylpyrimidine + ATP = 4-amino-2-methyl-5-(phosphooxymethyl)pyrimidine + ADP + H(+); 4-amino-2-methyl-5-(phosphooxymethyl)pyrimidine + ATP = 4-amino-2-methyl-5-(diphosphooxymethyl)pyrimidine + ADP
- ThiS, Sulfur carrier protein ThiS (COG2104): PMPD1_4064 (QKJ88971.1, 66 aa)
- ThiE, Thiamine monophosphate synthase (COG0352; EC 2.5.1.3): PMPD1_4062 (QKJ88969.1, 238 aa)
  (1) 2-[(2R,5Z)-2-carboxy-4-methylthiazol-5(2H)-ylidene]ethyl phosphate + 4-amino-2-methyl-5-(diphosphooxymethyl)pyrimidine + 2 H(+) = thiamine phosphate + CO2 + diphosphate. (2) 2-(2-carboxy-4-methylthiazol-5-yl)ethyl phosphate + 4-amino-2-methyl-5-(diphosphooxymethyl)pyrimidine + 2 H(+) = thiamine phosphate + CO2 + diphosphate. (3) 4-methyl-5-(2-phosphooxyethyl)-thiazole + 4-amino-2-methyl-5-(diphosphooxymethyl)pyrimidine + H(+) = thiamine phosphate + diphosphate
- ThiI, Adenylyl- and sulfurtransferase ThiI (COG0301; EC 2.8.1.4): PMPD1_1193 (QKJ86158.1, 482 aa)
  [ThiI sulfur-carrier protein]-S-sulfanyl-L-cysteine + a uridine in tRNA + 2 reduced [2Fe-2S]-[ferredoxin] + ATP + H(+) = [ThiI sulfur-carrier protein]-L-cysteine + a 4-thiouridine in tRNA + 2 oxidized [2Fe-2S]-[ferredoxin] + AMP + diphosphate
- ThiG, Thiazole synthase ThiGH, ThiG subunit (COG2022; EC 2.8.1.10): PMPD1_4065 (QKJ88972.1, 259 aa)
  [ThiS sulfur-carrier protein]-C-terminal-Gly-aminoethanethioate + 2-iminoacetate + 1-deoxy-D-xylulose 5-phosphate = [ThiS sulfur-carrier protein]-C-terminal Gly-Gly + 2-[(2R,5Z)-2-carboxy-4-methylthiazol-5(2H)-ylidene]ethyl phosphate + 2 H2O + H(+)
- ThiH, 2-iminoacetate synthase ThiH (COG1060; EC 4.1.99.19): PMPD1_4066 (QKJ88973.1, 375 aa)
  L-tyrosine + S-adenosyl-L-methionine + NADPH = 2-iminoacetate + 4-methylphenol + 5'-deoxyadenosine + L-methionine + NADP(+)
- ThiL, Thiamine monophosphate kinase (COG0611; EC 2.7.4.16): PMPD1_1187 (QKJ86152.1, 325 aa)
  thiamine phosphate + ATP = thiamine diphosphate + ADP
- ThiM, Hydroxyethylthiazole kinase (COG2145; EC 2.7.1.50): PMPD1_2879 (QKJ87816.1, 263 aa)
  5-(2-hydroxyethyl)-4-methylthiazole + ATP = 4-methyl-5-(2-phosphooxyethyl)-thiazole + ADP + H(+)
Not found in this genome: ThiC (COG0422), ThiN (COG1564), ThiR (COG1992)

Pathway or system: Thiamine biosynthesis.
